CTP biosynthesis via de novo pathway in Allosphingosinicella flava

Class: Pyrimidine metabolism. Proteins placed by automatic annotation (unreviewed entries).

Sub-pathway: UDP from UMP (UMPK route)
Step 1 of 1: UMP kinase (EC 2.7.4.22). Genes: pyrH (IC614_03785, A0A7T2GKX1)
  UMP + ATP = UDP + ADP [RHEA:24400]

Sub-pathway: CTP from UDP
Step 2 of 2: CTP synthase (glutamine hydrolyzing) (EC 6.3.4.2). Genes: pyrG (IC614_04585, A0A7T2LN64)
  UTP + L-glutamine + ATP + H2O = CTP + L-glutamate + ADP + phosphate + 2 H(+) [RHEA:26426]
  L-glutamine + H2O = L-glutamate + NH4(+) [RHEA:15889]
  UTP + NH4(+) + ATP = CTP + ADP + phosphate + 2 H(+) [RHEA:16597]
